Organism: Cenchrus purpureus
Source: MapMan bin assignment (PLAZA 5.0)

PAF1C initiation and complex (15):
GWHGAORA000059 GWHGAORA009729 GWHGAORA010268 GWHGAORA010295 GWHGAORA010414 GWHGAORA013082 GWHGAORA013587 GWHGAORA019087 GWHGAORA019098 GWHGAORA023641 GWHGAORA035185 GWHGAORA035868 GWHGAORA043234 GWHGAORA051512 GWHGAORA064208

ELONGATOR complex (22):
GWHGAORA022517, GWHGAORA054963, GWHGAORA029447, GWHGAORA026636, GWHGAORA019799, GWHGAORA058848, GWHGAORA015863, GWHGAORA051782, GWHGAORA062107, GWHGAORA027256, GWHGAORA036786, GWHGAORA050762, GWHGAORA027163, GWHGAORA057121, GWHGAORA011824, GWHGAORA055583, GWHGAORA018820, GWHGAORA051791, GWHGAORA029356, GWHGAORA015256, GWHGAORA050777, GWHGAORA019786

SPT4-SPT5 complex (8):
GWHGAORA006285, GWHGAORA016877, GWHGAORA060893, GWHGAORA025435, GWHGAORA016916, GWHGAORA049614, GWHGAORA053182, GWHGAORA060955

SPT6-IWS1 complex (6):
GWHGAORA003413, GWHGAORA021513, GWHGAORA033490, GWHGAORA038406, GWHGAORA041366, GWHGAORA063015

Regulatory protein (2):
GWHGAORA029668, GWHGAORA056826

TFIIs factor (2):
GWHGAORA020242 GWHGAORA050404

MapMan bin: RNA biosynthesis > RNA polymerase II-dependent transcription > transcription elongation
Identifier: 15.3.5
Parent bin: RNA biosynthesis > RNA polymerase II-dependent transcription
Child terms with annotated genes: RNA biosynthesis > RNA polymerase II-dependent transcription > transcription elongation > PAF1C transcription initiation and elongation complex (15); RNA biosynthesis > RNA polymerase II-dependent transcription > transcription elongation > ELONGATOR transcription elongation complex (22); RNA biosynthesis > RNA polymerase II-dependent transcription > transcription elongation > SPT4-SPT5 transcription elongation complex (8); RNA biosynthesis > RNA polymerase II-dependent transcription > transcription elongation > SPT6-IWS1 transcription elongation complex (6); RNA biosynthesis > RNA polymerase II-dependent transcription > transcription elongation > regulatory protein (MINIYO) (2); RNA biosynthesis > RNA polymerase II-dependent transcription > transcription elongation > TFIIs transcription elongation factor (2)
